One subsystem of EMBL GEMs Bacillus methanolicus MGA3, a genome-scale metabolic model of Bacillus methanolicus MGA3: 58 reactions and 1 gene.
The model file names no subsystems; reactions are grouped by the subsystem or pathway that their identifiers have in BiGG, VMH, KEGG or MetaCyc, so a group may be only a fragment of its pathway.

1. LalaDgluMdap (tripeptide) transport via diffusion (extracellular to periplasm)
   L-alanine-D-glutamate-meso-2,6-diaminoheptanedioate [extracellular space] <-> L-alanine-D-glutamate-meso-2,6-diaminoheptanedioate [periplasm]

2. Acetate transport via diffusion (extracellular to periplasm)
   Acetate [extracellular space] <-> Acetate [periplasm]
   Genes: WP_003347855.1

3. D-alanyl-D-alanine (DalaDala) transport via diffusion (extracellular to periplasm)
   D-Alanyl-D-alanine [extracellular space] <-> D-Alanyl-D-alanine [periplasm]

4. GlcNAc-anhMurNAc transport via diffusion (extracellular to periplasm)
   N-Acetyl-D-glucosamine(anhydrous)N-Acetylmuramic acid [extracellular space] <-> N-Acetyl-D-glucosamine(anhydrous)N-Acetylmuramic acid [periplasm]

5. L-aspartate transport via diffusion (extracellular to periplasm)
   L-Aspartate [extracellular space] <-> L-Aspartate [periplasm]

6. Butanesulfonate transport via diffusion (extracellular to periplasm)
   Butanesulfonate [extracellular space] <-> Butanesulfonate [periplasm]
   Genes: WP_003347855.1

7. Butyrate transport via diffusion (extracellular to periplasm)
   Butyrate (n-C4:0) [extracellular space] <-> Butyrate (n-C4:0) [periplasm]
   Genes: WP_003347855.1

8. Calcium (Ca+2) transport via diffusion (extracellular to periplasm), EC 3.6.3.8
   Calcium [extracellular space] <-> Calcium [periplasm]
   Genes: WP_003347855.1

9. Cadmium (Cd+2) transport via diffusion (extracellular to periplasm)
   Cadmium [extracellular space] <-> Cadmium [periplasm]
   Genes: WP_003347855.1

10. Chloride (Cl-1) transport via diffusion (extracellular to periplasm)
   Chloride [extracellular space] <-> Chloride [periplasm]
   Genes: WP_003347855.1

11. CO2 transport via diffusion (extracellular to periplasm)
   CO2 [extracellular space] <-> CO2 [periplasm]
   Genes: WP_003347855.1

12. L-carnitine transport via diffusion (extracellular to periplasm)
   L-Carnitine [extracellular space] <-> L-Carnitine [periplasm]

13. Copper (Cu+2) transport via diffusion (extracellular to periplasm)
   Cu2+ [extracellular space] <-> Cu2+ [periplasm]
   Genes: WP_003347855.1

14. Copper (Cu+1) transport via diffusion (extracellular to periplasm)
   Cu+ [extracellular space] <-> Cu+ [periplasm]
   Genes: WP_003347855.1

15. D-Alanine transport via diffusion (extracellular to periplasm)
   D-Alanine [extracellular space] <-> D-Alanine [periplasm]

16. Decanoate transport via diffusion (extracellular to periplasm)
   Decanoate (n-C10:0) [extracellular space] <-> Decanoate (n-C10:0) [periplasm]

17. Ethanesulfonate transport via diffusion (extracellular to periplasm)
   Ethanesulfonate [extracellular space] <-> Ethanesulfonate [periplasm]
   Genes: WP_003347855.1

18. Ethanol transport via diffusion (extracellular to periplasm)
   Ethanol [extracellular space] <-> Ethanol [periplasm]
   Genes: WP_003347855.1

19. Iron (II) transport via diffusion (extracellular to periplasm)
   Fe2+ [extracellular space] <-> Fe2+ [periplasm]
   Genes: WP_003347855.1

20. Iron (III) transport via diffusion (extracellular to periplasm)
   Fe3+ [extracellular space] <-> Fe3+ [periplasm]
   Genes: WP_003347855.1

21. Formate transport via diffusion (extracellular to periplasm)
   Formate [extracellular space] <-> Formate [periplasm]
   Genes: WP_003347855.1

22. Glucose transport via diffusion (extracellular to periplasm)
   D-Glucose [extracellular space] <-> D-Glucose [periplasm]

23. D-glucuronat transport via diffusion (extracellular to periplasm)
   D-Glucuronate [extracellular space] <-> D-Glucuronate [periplasm]
   Genes: WP_003347855.1

24. Glycerol transport via diffusion (extracellular to periplasm)
   Glycerol [extracellular space] <-> Glycerol [periplasm]
   Genes: WP_003347855.1

25. H2O transport via diffusion (extracellular to periplasm)
   H2O [extracellular space] <-> H2O [periplasm]
   Genes: WP_003347855.1 (can also be spontaneous)

26. Hydrogen transport via diffusion (extracellular to periplasm)
   H2 [extracellular space] <-> H2 [periplasm]
   Genes: WP_003347855.1

27. Proton transport via diffusion (extracellular to periplasm)
   H+ [extracellular space] <-> H+ [periplasm]
   Genes: WP_003347855.1

28. Hypoxanthine transport via diffusion (extracellular to periplasm)
   Hypoxanthine [extracellular space] <-> Hypoxanthine [periplasm]
   Genes: WP_003347855.1

29. L-isoleucine transport via diffusion (extracellular to periplasm)
   L-Isoleucine [extracellular space] <-> L-Isoleucine [periplasm]
   Genes: WP_003347855.1

30. Isethionate transport via diffusion (extracellular to periplasm)
   Isethionic acid [extracellular space] <-> Isethionic acid [periplasm]
   Genes: WP_003347855.1

31. Potassium transport via diffusion (extracellular to periplasm)
   Potassium [extracellular space] <-> Potassium [periplasm]
   Genes: WP_003347855.1

32. L-alanyl-L-glutamate transport via diffusion (extracellular to periplasm)
   L-alanine-L-glutamate [extracellular space] <-> L-alanine-L-glutamate [periplasm]

33. L-leucine transport via diffusion (extracellular to periplasm)
   L-Leucine [extracellular space] <-> L-Leucine [periplasm]
   Genes: WP_003347855.1

34. Methanol transport via diffusion (extracellular to periplasm)
   Methanol [extracellular space] <-> Methanol [periplasm]
   Genes: WP_003347855.1

35. Magnesium (Mg+2) transport via diffusion (extracellular to periplasm)
   Magnesium [extracellular space] <-> Magnesium [periplasm]
   Genes: WP_003347855.1

36. Molybdate transport via diffusion (extracellular to periplasm)
   Molybdate [extracellular space] <-> Molybdate [periplasm]
   Genes: WP_003347855.1

37. Methanesulfonate transport via diffusion (extracellular to periplasm)
   Methanesulfonate [extracellular space] <-> Methanesulfonate [periplasm]
   Genes: WP_003347855.1

38. Nitrious oxide transport via diffusion (extracellular to periplasm)
   Nitrous oxide [extracellular space] <-> Nitrous oxide [periplasm]

39. Sodium transport via diffusion (extracellular to periplasm)
   Sodium [extracellular space] <-> Sodium [periplasm]
   Genes: WP_003347855.1

40. Ammonia transport via diffusion (extracellular to periplasm)
   Ammonium [extracellular space] <-> Ammonium [periplasm]
   Genes: WP_003347855.1 (can also be spontaneous)

41. Nitrite transport via diffusion (extracellular to periplasm)
   Nitrite [extracellular space] <-> Nitrite [periplasm]
   Genes: WP_003347855.1

42. Nitrate transport via diffusion (extracellular to periplasm)
   Nitrate [extracellular space] <-> Nitrate [periplasm]
   Genes: WP_003347855.1

43. Octanoate transport via diffusion (extracellular to periplasm)
   Octanoate (n-C8:0) [extracellular space] <-> Octanoate (n-C8:0) [periplasm]

44. L-phenylalanine transport via diffusion (extracellular to periplasm)
   L-Phenylalanine [extracellular space] <-> L-Phenylalanine [periplasm]

45. Phosphate transport via diffusion (extracellular to periplasm)
   Phosphate [extracellular space] <-> Phosphate [periplasm]
   Genes: WP_003347855.1

46. Propionate transport via diffusion
   Propionate (n-C3:0) [extracellular space] <-> Propionate (n-C3:0) [periplasm]
   Genes: WP_003347855.1

47. L-proline transport via diffusion (extracellular to periplasm)
   L-Proline [extracellular space] <-> L-Proline [periplasm]

48. Pyruvate transport via diffusion (extracellular to periplasm)
   Pyruvate [extracellular space] <-> Pyruvate [periplasm]
   Genes: WP_003347855.1

49. Shikimate transport via diffusion (extracellular to periplasm)
   Shikimate [extracellular space] <-> Shikimate [periplasm]

50. Sulfite transport via diffusion (extracellular to periplasm)
   Sulfite [extracellular space] <-> Sulfite [periplasm]
   Genes: WP_003347855.1

51. Sulfate transport via diffusion (extracellular to periplasm)
   Sulfate [extracellular space] <-> Sulfate [periplasm]
   Genes: WP_003347855.1

52. Sulfoaceate transport via diffusion (extracellular to periplasm)
   Sulfoacetate [extracellular space] <-> Sulfoacetate [periplasm]
   Genes: WP_003347855.1

53. Taurine transport via diffusion (extracellular to periplasm)
   Taurine [extracellular space] <-> Taurine [periplasm]
   Genes: WP_003347855.1

54. L-threonine transport via diffusion (extracellular to periplasm)
   L-Threonine [extracellular space] <-> L-Threonine [periplasm]

55. L-tryptophan transport via diffusion (extracellular to periplasm)
   L-Tryptophan [extracellular space] <-> L-Tryptophan [periplasm]

56. Thiosulfate transport via diffusion (extracellular to periplasm)
   Thiosulfate [extracellular space] <-> Thiosulfate [periplasm]
   Genes: WP_003347855.1

57. L-tyrosine transport via diffusion (extracellular to periplasm)
   L-Tyrosine [extracellular space] <-> L-Tyrosine [periplasm]

58. L-valine transport via diffusion (extracellular to periplasm)
   L-Valine [extracellular space] <-> L-Valine [periplasm]
   Genes: WP_003347855.1

Subsystem: Transport, Outer Membrane Porin